A KEGG organism pathway
Organism: Pendulispora rubella (Prokaryotes > Bacteria > Myxococcota > Pendulispora)
Projected from a reference pathway through KEGG orthologs, so not all of it need apply to this organism.

Reaction sequence 1 (genes listed for only part of it):
1) D-Glucose 1-phosphate => UDP-glucose. UTP + D-Glucose 1-phosphate <=> Diphosphate + UDP-glucose (R00289, EC 2.7.7.9). Catalysed by UTP--glucose-1-phosphate uridylyltransferase: LVJ94_00125.
2) UDP-glucose => Amylose. Reaction R00292. No gene is listed for this step.
3) From the substrate of step 1: D-Glucose 1-phosphate => ADP-glucose. ATP + D-Glucose 1-phosphate <=> Diphosphate + ADP-glucose (R00948, EC 2.7.7.27). Catalysed by glucose-1-phosphate adenylyltransferase: glgC (LVJ94_04845).
4) ADP-glucose => Amylose. ADP-glucose + Amylose <=> ADP + Amylose (R02421, EC 2.4.1.21). Catalysed by starch synthase: LVJ94_10810, glgA (LVJ94_16685).
5) Amylose <=> Starch (R02110, EC 2.4.1.18). Catalysed by 1,4-alpha-glucan branching enzyme: glgB (LVJ94_05570); 1,4-alpha-glucan branching enzyme: LVJ94_52335.

Reaction sequence 2 (genes listed for only part of it):
1) D-Glucose 1-phosphate => ADP-glucose. Reaction R00948 (glgC), as in step 3 of reaction sequence 1.
2) ADP-glucose => Amylose. Reaction R02421 (LVJ94_10810, glgA), as in step 4 of reaction sequence 1.
3) Amylose => Starch. Reaction R02110 (glgB, LVJ94_52335), as in step 5 of reaction sequence 1.
4) Starch => Maltodextrin. Starch + n H2O <=> (n+1) Maltodextrin (R11261, EC 3.2.1.68). Catalysed by isoamylase: glgX (LVJ94_13390).
5) Maltodextrin <=> 1-alpha-D-[(1->4)-alpha-D-Glucosyl](n-1)-alpha-D-glucopyranoside. Reaction R01824. No gene is listed for this step.
6) 1-alpha-D-[(1->4)-alpha-D-Glucosyl](n-1)-alpha-D-glucopyranoside => alpha,alpha-Trehalose. 1-alpha-D-[(1->4)-alpha-D-Glucosyl](n-1)-alpha-D-glucopyranoside + H2O <=> alpha,alpha-Trehalose + Maltodextrin (R11256, EC 3.2.1.141). Catalysed by maltooligosyltrehalose trehalohydrolase: treZ (LVJ94_07330), treZ (LVJ94_20440).

Reaction sequence 3:
1) Starch => D-Glucose 1-phosphate. Starch + Orthophosphate <=> Amylose + D-Glucose 1-phosphate (R02111, EC 2.4.1.1). Catalysed by glycogen phosphorylase: glgP (LVJ94_18895); 4-alpha-glucanotransferase: LVJ94_05585, malQ (LVJ94_13385), malQ (LVJ94_19130).
2) D-Glucose 1-phosphate <=> D-Glucose 6-phosphate (R08639, EC 5.4.2.2). Catalysed by phosphomannomutase / phosphoglucomutase: LVJ94_45855.

Further reactions:
- D-Glucose 1-phosphate => CDP-glucose. CTP + D-Glucose 1-phosphate <=> Diphosphate + CDP-glucose (R00956, EC 2.7.7.33). Catalysed by glucose-1-phosphate cytidylyltransferase: rfbF (LVJ94_45640).
- D-Glucose => D-Glucose 6-phosphate. ATP + D-Glucose <=> ADP + D-Glucose 6-phosphate (R00299, EC 2.7.1.2). Catalysed by glucokinase: glk (LVJ94_19030).
- alpha,alpha-Trehalose => D-Glucose + beta-D-Glucose 1-phosphate. alpha,alpha-Trehalose + Orthophosphate <=> D-Glucose + beta-D-Glucose 1-phosphate (R02727, EC 2.4.1.64). Catalysed by alpha,alpha-trehalose phosphorylase: LVJ94_07875.
- D-Glucose 6-phosphate <=> D-Fructose 6-phosphate (R00771, EC 5.3.1.9). Catalysed by glucose-6-phosphate isomerase: pgi (LVJ94_44085).
- UDP-glucose + D-Glucose 6-phosphate => alpha,alpha'-Trehalose 6-phosphate. UDP-glucose + alpha-D-Glucose 6-phosphate <=> UDP + alpha,alpha'-Trehalose 6-phosphate (R02737, EC 2.4.1.15). Catalysed by trehalose 6-phosphate synthase: LVJ94_08640; trehalose 6-phosphate synthase/phosphatase: LVJ94_46335.
- alpha,alpha'-Trehalose 6-phosphate => alpha,alpha-Trehalose. alpha,alpha'-Trehalose 6-phosphate + H2O <=> alpha,alpha-Trehalose + Orthophosphate (R02778, EC 3.1.3.12). Catalysed by trehalose 6-phosphate synthase/phosphatase: LVJ94_46335.
- alpha-Maltose 1-phosphate => Amylose. alpha-Maltose 1-phosphate + Amylose(n) <=> Orthophosphate + Amylose(n+2) (R09994, EC 2.4.99.16). Catalysed by starch synthase (maltosyl-transferring): LVJ94_05580.
- Cellobiose => D-Glucose. Cellobiose + H2O <=> 2 D-Glucose (R00306, EC 3.2.1.21). Catalysed by beta-glucosidase: LVJ94_03070, LVJ94_06310, LVJ94_10815, LVJ94_27920, LVJ94_32160, LVJ94_32410, LVJ94_38055; beta-glucosidase: LVJ94_50775.
- Cellulose => Cellodextrin. Cellulose + H2O <=> Cellulose + Cellodextrin (R11307, EC 3.2.1.4). Catalysed by endoglucanase: LVJ94_03325, LVJ94_07265.
- Cellodextrin => Cellobiose + D-Glucose. Cellodextrin + (n-2) H2O <=> (n-2) D-Glucose + Cellobiose (R02887, EC 3.2.1.21). Catalysed by beta-glucosidase: LVJ94_03070, LVJ94_06310, LVJ94_10815, LVJ94_27920, LVJ94_32160, LVJ94_32410, LVJ94_38055; beta-glucosidase: LVJ94_50775.
- Cellodextrin <=> Cellobiose (R11308, EC 3.2.1.4). Catalysed by endoglucanase: LVJ94_03325, LVJ94_07265.
- Starch => D-Glucose. Starch + H2O <=> D-Glucose + Starch (R01790, EC 3.2.1.3). Catalysed by glucoamylase: LVJ94_46675.
- Starch <=> Dextrin + Maltose (R02112, EC 3.2.1.1). Catalysed by alpha-amylase: LVJ94_27560.
- Maltose => D-Glucose. Maltose + H2O <=> 2 D-Glucose (R00028, EC 3.2.1.20). Catalysed by alpha-glucosidase: LVJ94_01585, LVJ94_04320, LVJ94_28140, LVJ94_31190.
- Maltose => D-Glucose + Amylose. Amylose + n D-Glucose <=> n Maltose (R05196, EC 2.4.1.25). Catalysed by 4-alpha-glucanotransferase: LVJ94_05585, malQ.
- Dextrin => D-Glucose. Dextrin + H2O <=> D-Glucose + Dextrin (R01791, EC 3.2.1.3). Catalysed by glucoamylase: LVJ94_46675.
- Maltodextrin => Maltose. Maltodextrin + H2O <=> Maltose (R11262, EC 3.2.1.1). Catalysed by alpha-amylase: LVJ94_27560.
- Sucrose => D-Glucose + D-Fructose. Sucrose + H2O <=> D-Fructose + D-Glucose (R00801, EC 3.2.1.20). Catalysed by alpha-glucosidase: LVJ94_01585, LVJ94_04320, LVJ94_28140, LVJ94_31190.
- D-Fructose => D-Fructose 6-phosphate. ATP + D-Fructose <=> ADP + D-Fructose 6-phosphate (R00760, EC 2.7.1.4). Catalysed by fructokinase: LVJ94_20825, LVJ94_24645.
- beta-D-Glucoside => D-Glucose. beta-D-Glucoside + H2O <=> D-Glucose + ROH (R03527, EC 3.2.1.21). Catalysed by beta-glucosidase: LVJ94_03070, LVJ94_06310, LVJ94_10815, LVJ94_27920, LVJ94_32160, LVJ94_32410, LVJ94_38055; beta-glucosidase: LVJ94_50775.

The pathway described above: Starch and sucrose metabolism - Pendulispora rubella
KEGG pathway prue00500
Class: Metabolism > Carbohydrate metabolism

Modules complete in this genome:
- Glycogen biosynthesis, glucose-1P => glycogen/starch (M00854)
